EMBL GEMs Sanguibacter gelidistatuariae ISLP 3: Transport, extracellular
Organism: Sanguibacter gelidistatuariae ISLP 3
27 reactions and 22 genes.
The model file names no subsystems; reactions are grouped by the subsystem or pathway that their identifiers have in BiGG, VMH, KEGG or MetaCyc, so a group may be only a fragment of its pathway.

1. 4 aminobutyrate reversible transport in via proton symport
   4-Aminobutanoate [extracellular space] + H+ [extracellular space] <=> 4-Aminobutanoate [cytosol] + H+ [cytosol]
   Genes: WP_093183367.1

2. Acetaldehyde reversible transport
   Acetaldehyde [extracellular space] <=> Acetaldehyde [cytosol]
   Genes: none (spontaneous)

3. L alanine reversible transport via proton symport
   L-Alanine [extracellular space] + H+ [extracellular space] <=> L-Alanine [cytosol] + H+ [cytosol]
   Genes: WP_093186057.1

4. D arabinose reversible transport
   D Arabinose [extracellular space] <=> D Arabinose [cytosol]

5. L arganine reversible transport via proton symport
   L-Arginine [extracellular space] + H+ [extracellular space] => L-Arginine [cytosol] + H+ [cytosol]
   Genes: WP_093181614.1

6. ARGtiDF
   L-Arginine [extracellular space] <=> L-Arginine [cytosol]
   Genes: WP_093184279.1

7. Choline transport via proton symport
   Choline [extracellular space] + H+ [extracellular space] <=> Choline [cytosol] + H+ [cytosol]

8. CO2 transporter via diffusion
   CO2 [extracellular space] <=> CO2 [cytosol]
   Genes: none (spontaneous)

9. Deoxyribose transport via ABC system
   ATP [cytosol] + H2O [cytosol] + Deoxyribose [extracellular space] => ADP [cytosol] + H+ [cytosol] + Phosphate [cytosol] + Deoxyribose [cytosol]

10. Ethanolamine transport via diffusion  extracellular
   Ethanolamine [extracellular space] <=> Ethanolamine [cytosol]

11. Glyceraldehyde facilitated diffusion
   D-Glyceraldehyde [extracellular space] <=> D-Glyceraldehyde [cytosol]
   Genes: WP_093186422.1

12. Glycerol transport via channel
   Glycerol [cytosol] <=> Glycerol [extracellular space]
   Genes: WP_093185513.1 or WP_093186015.1 or WP_093186422.1

13. Guanine reversible transport via proton symport
   Guanine [extracellular space] + H+ [extracellular space] => Guanine [cytosol] + H+ [cytosol]
   Genes: WP_093183520.1

14. H2O transport via diffusion
   H2O [extracellular space] <=> H2O [cytosol]
   Genes: WP_093182312.1 (can also be spontaneous)

15. H2St
   Hydrogen sulfide [extracellular space] <=> Hydrogen sulfide [cytosol]
   Genes: none (spontaneous)

16. Hypoxanthine reversible transport via proton symport
   H+ [extracellular space] + Hypoxanthine [extracellular space] => H+ [cytosol] + Hypoxanthine [cytosol]
   Genes: WP_093183520.1

17. Potassium reversible transport  via proton symport
   H+ [extracellular space] + Potassium [extracellular space] => H+ [cytosol] + Potassium [cytosol]
   Genes: WP_093181149.1 or WP_093186474.1 or (WP_093186471.1 and WP_093186474.1)

18. LYStiDF
   L-Lysine [extracellular space] <=> L-Lysine [cytosol]
   Genes: WP_093184279.1

19. Sodium proton antiporter  HNA is 11
   Sodium [cytosol] + H+ [extracellular space] => H+ [cytosol] + Sodium [extracellular space]
   Genes: WP_093181081.1 or WP_093181085.1 or WP_093181661.1 or WP_093181662.1 or WP_093183673.1 or WP_093185251.1

20. Ammonia reversible transport
   Ammonium [extracellular space] <=> Ammonium [cytosol]
   Genes: WP_093183043.1 (can also be spontaneous)

21. NMN permease
   NMN [extracellular space] => NMN [cytosol]
   Genes: WP_093180395.1

22. O2 transport  diffusion
   O2 [extracellular space] <=> O2 [cytosol]
   Genes: none (spontaneous)

23. SO4t4 2
   2 Sodium [extracellular space] + Sulfate [extracellular space] => 2 Sodium [cytosol] + Sulfate [cytosol]
   Genes: WP_093185071.1

24. Thiamine transport in via proton symport
   H+ [extracellular space] + Thiamin [extracellular space] => H+ [cytosol] + Thiamin [cytosol]

25. Urea transport via facilitate diffusion
   Urea [extracellular space] <=> Urea [cytosol]
   Genes: WP_093181765.1 or WP_093186422.1

26. Ornithine transport via diffusion
   Ornithine [extracellular space] <=> Ornithine [cytosol]
   Genes: WP_093184279.1

27. Putrescine/ornithine antiporter
   Ornithine [cytosol] + Putrescine [extracellular space] <=> Putrescine [cytosol] + Ornithine [extracellular space]

Genes: WP_093183367.1, WP_093186057.1, WP_093181614.1, WP_093184279.1, WP_093186422.1, WP_093185513.1, WP_093186015.1, WP_093183520.1, WP_093182312.1, WP_093181149.1, WP_093186474.1, WP_093186471.1, WP_093181081.1, WP_093181085.1, WP_093181661.1, WP_093181662.1, WP_093183673.1, WP_093185251.1, WP_093183043.1, WP_093180395.1, WP_093185071.1, WP_093181765.1